# Cell wall organisation > sporopollenin > biosynthesis > fatty acyl-CoA reductase (MS2)

Organism: Salvia bowleyana
Source: MapMan bin assignment (PLAZA 5.0)

Genes assigned to this bin (1):
- SalBow1G8156

Identifier: 21.8.1.4
Parent bin: Cell wall organisation > sporopollenin > biosynthesis
